Thiamine metabolism in Bacteroides coprosuis DSM 18011
Subsystem of AGORA2 Bacteroides coprosuis DSM 18011, a genome-scale metabolic model of Bacteroides coprosuis DSM 18011, version 2.01. It holds 7 reactions and 10 genes.

- 4-Methyl-5-(2-hydroxyethyl)-thiazole + ATP => 4-Methyl-5-(2-phosphoethyl)-thiazole + ADP + H+ in the cytosol. hydroxyethylthiazole kinase (EC 2.7.1.50), encoded by BCOP_RS06020. MetaNetX MNXR2946.
- 2-Methyl-4-amino-5-hydroxymethylpyrimidine diphosphate + 4-Methyl-5-(2-phosphoethyl)-thiazole + H+ => Diphosphate + Thiamin monophosphate in the cytosol. thiamine-phosphate diphosphorylase (EC 2.5.1.3), encoded by BCOP_RS07875 or BCOP_RS07870 or BCOP_RS06025. MetaNetX MNXR55960.
- ATP + Thiamin monophosphate => ADP + Thiamine diphosphate in the cytosol. thiamine-phosphate kinase (EC 2.7.4.16), encoded by BCOP_RS04160.
- 4-Amino-5-hydroxymethyl-2-methylpyrimidine + ATP => 4-Amino-2-methyl-5-phosphomethylpyrimidine + ADP + H+ in the cytosol. hydroxymethylpyrimidine kinase (ATP) (EC 2.7.1.49), encoded by BCOP_RS06030. MetaNetX MNXR2985.
- 4-Amino-2-methyl-5-phosphomethylpyrimidine + ATP => 2-Methyl-4-amino-5-hydroxymethylpyrimidine diphosphate + ADP in the cytosol. phosphomethylpyrimidine kinase (EC 2.7.4.7), encoded by BCOP_RS06030. MetaNetX MNXR69768.
- ATP + L-cysteine + 1-deoxy-D-xylulose 5-phosphate + L-tyrosine => 4-Hydroxy-benzyl alcohol + 4-Methyl-5-(2-phosphoethyl)-thiazole + L-alanine + AMP + CO2 + H2O + H+ + Diphosphate in the cytosol. thiazole phosphate synthesis, encoded by unknown gene and BCOP_RS07890 and unknown genes and (BCOP_RS07860 or BCOP_RS07880) and unknown gene. MetaNetX MNXR69971.
- ATP + Thiamin => AMP + H+ + Thiamine diphosphate in the cytosol. Thiamin Pyrophosphokinase (Ec 2.7.6.2), encoded by BCOP_RS03320. KEGG R00619; MetaNetX MNXR104886.